Organism: Micromonospora inyonensis. Proteins placed by automatic annotation (unreviewed entries).

Sub-pathway: GMP from XMP (L-Gln route)
Step 1 of 1: GMP synthase (glutamine-hydrolyzing) (EC 6.3.5.2). Genes: guaA (GA0074694_0445, A0A1C6R9E5)
  XMP + L-glutamine + ATP + H2O = GMP + L-glutamate + AMP + diphosphate + 2 H(+) [RHEA:11680]

Pathway: GMP biosynthesis (purine metabolism) in Micromonospora inyonensis.
